Polypeptide chain elongation in Elsinoe australis

Class: Protein biosynthesis. Proteins placed by automatic annotation (unreviewed entries).

Member. Genes: B9Z65_5988 (A0A2P7YJM9)
  ATP + H2O = ADP + phosphate + H(+) [RHEA:13065]
Other members. Genes: MEF1 (B9Z65_403, A0A2P7ZQG4)
